One subsystem of 1206720.4 (emmamglass/ProbioticsAndWomensHealth), a genome-scale metabolic model of Nocardia aobensis NBRC 100429: 17 reactions and 20 genes.
The model file names no subsystems; reactions are grouped by the subsystem or pathway that their identifiers have in BiGG, VMH, KEGG or MetaCyc, so a group may be only a fragment of its pathway.
Gene identifiers with a prefix, such as psub:Pelsub_P2340, appear to be sequence matches in KEGG and can belong to other species.

- 5-Formyltetrahydrofolate + L-Glutamate -> N-Formyl-L-glutamate + H+ + Tetrahydrofolate in the cytosol. 5-Formyltetrahydrofolate:L-glutamate N-formiminotransferase (EC 2.1.2.5), encoded by psub:Pelsub_P2340.
- 10-Formyltetrahydrofolate + L-Methionyl-tRNA <-> N-Formylmethionyl-tRNA + H+ + Tetrahydrofolate in the cytosol. 10-Formyltetrahydrofolate:L-methionyl-tRNA N-formyltransferase (EC 2.1.2.9), encoded by nno:NONO_c08630 or tmr:Tmar_0918 or nno:NONO_c45070.
- 2 H+ + Tetrahydrofolate + N-Formyl-GAR <-> GAR + H2O + 5-10-Methenyltetrahydrofolate in the cytosol. N2-Formyl-N1-(5-phospho-D-ribosyl)glycinamide formyltransferase (EC 2.1.2.2), encoded by nno:NONO_c67970 or ssan:NX02_14290 or ksk:KSE_10990.
- 5-Formiminotetrahydrofolate + 2 H+ <-> 5-10-Methenyltetrahydrofolate + NH3 in the cytosol. 5-Formiminotetrahydrofolate ammonia-lyase (cyclizing) (EC 4.3.1.4), encoded by psub:Pelsub_P2340.
- H+ + 10-Formyltetrahydrofolate <-> H2O + 5-10-Methenyltetrahydrofolate in the cytosol. Methenyltetrahydrofolate Cyclohydrolase (EC 3.5.4.9), encoded by nno:NONO_c32740.
- NADPH + 5-10-Methenyltetrahydrofolate <-> NADP + 5-10-Methylenetetrahydrofolate in the cytosol. Methylenetetrahydrofolate Dehydrogenase (Nadp+) (EC 1.5.1.5), encoded by nno:NONO_c32740.
- NADH + H+ + 5-10-Methylenetetrahydrofolate <-> 5-Methyltetrahydrofolate + NAD in the cytosol. 5-Methyltetrahydrofolate:Nad+ Oxidoreductase (EC 1.5.1.20), encoded by bbar:RHAL1_02630 or nno:NONO_c23500.
- NADPH + H+ + 5-10-Methylenetetrahydrofolate <-> NADP + 5-Methyltetrahydrofolate in the cytosol. 5,10-methylenetetrahydrofolate reductase (FADH)-(NADP) (EC 1.5.1.20), encoded by bbar:RHAL1_02630 or nno:NONO_c23500.
- Folate + 2 NADPH + 2 H+ <-> 2 NADP + Tetrahydrofolate in the cytosol. 5,6,7,8-Tetrahydrofolate:Nadp+ Oxidoreductase (EC 1.5.1.3), encoded by nno:NONO_c68280 or dov:DSCO28_09140 or tmm:Tmari_1650 or kse:Ksed_09350.
- NADP + Tetrahydrofolate <-> NADPH + H+ + Dihydrofolate in the cytosol. 5,6,7,8-tetrahydrofolate:NADP+ oxidoreductase (EC 1.5.1.3), encoded by nno:NONO_c68280 or dov:DSCO28_09140 or tmm:Tmari_1650 or kse:Ksed_09350.
- NAD + Dihydrofolate <-> NADH + H+ + Folate in the cytosol. Dihydrofolate:NAD+ oxidoreductase (EC 1.5.1.3), encoded by nno:NONO_c68280 or dov:DSCO28_09140 or tmm:Tmari_1650 or kse:Ksed_09350.
- 2 NAD + Tetrahydrofolate <-> 2 NADH + 2 H+ + Folate in the cytosol. 5,6,7,8-Tetrahydrofolate:NAD+ oxidoreductase (EC 1.5.1.3), encoded by nno:NONO_c68280 or dov:DSCO28_09140 or tmm:Tmari_1650 or kse:Ksed_09350.
- NADP + Dihydrofolate <-> NADPH + H+ + Folate in the cytosol. Dihydrofolate:NADP+ oxidoreductase (EC 1.5.1.3), encoded by nno:NONO_c68280 or dov:DSCO28_09140 or tmm:Tmari_1650 or kse:Ksed_09350.
- NADH + H+ + Dihydrofolate <-> NAD + Tetrahydrofolate in the cytosol. 5,6,7,8-Tetrahydrofolate:NAD+ oxidoreductase (EC 1.5.1.3), encoded by nno:NONO_c68280 or dov:DSCO28_09140 or tmm:Tmari_1650 or kse:Ksed_09350.
- ATP + Formate + Tetrahydrofolate <-> ADP + Phosphate + 10-Formyltetrahydrofolate in the cytosol. Formate--Tetrahydrofolate Ligase (EC 6.3.4.3), encoded by asac:ATHSA_0965.
- ATP + 5-Formyltetrahydrofolate -> ADP + Phosphate + 5-10-Methenyltetrahydrofolate in the cytosol. 5-Formyltetrahydrofolate Cyclo-Ligase (EC 6.3.3.2), encoded by thef:E1B22_06155 or lpil:LIP_0154 or nno:NONO_c67700.
- H+ + 5-Formyltetrahydrofolate -> H2O + 5-10-Methenyltetrahydrofolate in the cytosol. RXN-6321 (EC 2.1.2.10), encoded by age:AA314_08926 or nno:NONO_c22820.

Genes: bbar:RHAL1_02630, nno:NONO_c23500, nno:NONO_c08630, tmr:Tmar_0918, nno:NONO_c45070, psub:Pelsub_P2340, nno:NONO_c67970, ssan:NX02_14290, ksk:KSE_10990, thef:E1B22_06155, lpil:LIP_0154, nno:NONO_c67700, nno:NONO_c32740, nno:NONO_c68280, dov:DSCO28_09140, tmm:Tmari_1650, kse:Ksed_09350, asac:ATHSA_0965, age:AA314_08926, nno:NONO_c22820

Subsystem: One carbon pool by folate